L-phenylalanine degradation in Aspergillus caelatus

Class: Amino-acid degradation. Proteins placed by automatic annotation (unreviewed entries).

Sub-pathway: acetoacetate and fumarate from L-phenylalanine
Step 6 of 6: fumarylacetoacetase (EC 3.7.1.2). Genes: BDV27DRAFT_162024 (A0A5N6ZRQ7), BDV27DRAFT_134149 (A0A5N6ZSR6), BDV27DRAFT_161384 (A0A5N6ZT29), BDV27DRAFT_120117 (A0A5N7AJ79)
  4-fumarylacetoacetate + H2O = acetoacetate + fumarate + H(+) [RHEA:10244]

Not placed at a step:
Other members. Genes: BDV27DRAFT_149679 (A0A5N6ZPH3), BDV27DRAFT_37833 (A0A5N6ZTC0), BDV27DRAFT_134150 (A0A5N6ZTR7), BDV27DRAFT_120057 (A0A5N7ALK7)
